A KEGG organism pathway
Organism: Methylobacterium durans (Prokaryotes > Bacteria > Alphaproteobacteria > Methylobacterium)
The steps and any description are KEGG's general ones. This genome's genes are matched to them by orthology.

[Reactions]
  di-trans,poly-cis-Undecaprenyl diphosphate => di-trans,poly-cis-Undecaprenyl phosphate. di-trans,poly-cis-Undecaprenyl diphosphate + H2O <=> di-trans,poly-cis-Undecaprenyl phosphate + Orthophosphate (R05627, EC 3.6.1.27). Catalysed by undecaprenyl-diphosphatase: DK389_18275; undecaprenyl-diphosphatase: DK389_08840.
  N-Acetyl-alpha-D-glucosaminyl-diphospho-ditrans,octacis-undecaprenol + UDP-N-acetyl-D-mannosamine => N-Acetyl-beta-D-mannosaminyl-(1->4)-N-acetyl-alpha-D-glucosaminyl-diphospho-ditrans,octacis-undecaprenol. UDP-N-acetyl-D-mannosamine + N-Acetyl-alpha-D-glucosaminyl-diphospho-ditrans,octacis-undecaprenol <=> N-Acetyl-beta-D-mannosaminyl-(1->4)-N-acetyl-alpha-D-glucosaminyl-diphospho-ditrans,octacis-undecaprenol + UDP (R06129, EC 2.4.1.187). Catalysed by N-acetylglucosaminyldiphosphoundecaprenol N-acetyl-beta-D-mannosaminyltransferase: DK389_15275, DK389_17935.

Name of this pathway: Teichoic acid biosynthesis - Methylobacterium durans
KEGG pathway mets00552
Class: Metabolism > Glycan biosynthesis and metabolism
